A KEGG organism pathway
Organism: Mycobacterium cookii (Prokaryotes > Bacteria > Actinomycetota > Mycobacterium)
The steps and any description are KEGG's general ones. This genome's genes are matched to them by orthology.

## Reactions
Dolichyl phosphate D-mannose + [Protein]-L-serine => (Man)1 (Ser/Thr)1. Dolichyl phosphate D-mannose + [Protein]-L-serine <=> Dolichyl phosphate + G13027 (R07620, EC 2.4.1.109). Catalysed by dolichyl-phosphate-mannose-protein mannosyltransferase: pmt (MCOO_21850).

The pathway described above: Mannose type O-glycan biosynthesis - Mycobacterium cookii
KEGG pathway mcoo00515
Class: Metabolism > Glycan biosynthesis and metabolism

Biosynthesis of mammalian O-mannosyl glycans is initiated by the transfer of mannose from mannose-P-Dol to serine or threonine residue, followed by extensions with N-acetylglucosamine (GlcNAc) and galactose (Gal) to generate core M1, M2 and M3 glycans. Core M1 and M2 glycans can then be further attached by fucose residues, sialic acid terminals and sulfatded glucuroinc acid terminals. Core M3 glycan is involved in the synthesis of alpha-dystroglycan, a heavily glycosylated protein found in muscle and brain tissues. Core M3 glycan contains a tandem repeat of ribitol 5-phosphate (Rbo5P) and -alpha3-GlcA-beta3-Xyl- repeating structures. Defects of genes encoding core glycans and modified core M3 glycans are associated with various congenital diseases, such as muscular dystrophies caused by reduced O-mannosylation of alpha-dystroglycan in skeletal muscles.
